Fructose and mannose metabolism in Homo sapiens
Subsystem of ecHepG2_batch (ecModels, ecHepG2), a genome-scale metabolic model of Homo sapiens. It holds 36 reactions and 21 genes.

1. (arm) (arm_HMR_4297)
   ATP + fructose-6-phosphate → pmet_HMR_4297  (cytosol)
   Genes: PFKFB4 or PFKFB2 or PFKFB1 or PFKFB3

2. (No1) (HMR_4297No1)
   pmet_HMR_4297 [cytosol] + 0.0019841 prot_Q16877 [extracellular] → ADP [cytosol] + fructose-2,6-bisphosphate [cytosol]
   Genes: PFKFB4

3. (No2) (HMR_4297No2)
   pmet_HMR_4297 [cytosol] + 0.0019841 prot_O60825 [extracellular] → ADP [cytosol] + fructose-2,6-bisphosphate [cytosol]
   Genes: PFKFB2

4. (No3) (HMR_4297No3)
   pmet_HMR_4297 [cytosol] + 0.0019841 prot_P16118 [extracellular] → ADP [cytosol] + fructose-2,6-bisphosphate [cytosol]
   Genes: PFKFB1

5. (No4) (HMR_4297No4)
   pmet_HMR_4297 [cytosol] + 0.0019841 prot_Q16875 [extracellular] → ADP [cytosol] + fructose-2,6-bisphosphate [cytosol]
   Genes: PFKFB3

6. (No1) (HMR_4315No1)
   D-glucitol [cytosol] + NAD+ [cytosol] + 0.00010288 prot_Q00796 [extracellular] → fructose [cytosol] + H+ [cytosol] + NADH [cytosol]
   Genes: SORD

7. (arm) (arm_HMR_4319)
   ATP + fructose → pmet_HMR_4319  (cytosol)
   Genes: HKDC1 or HK2

8. (No1) (HMR_4319No1)
   4.4587e-06 prot_Q2TB90 [extracellular] + pmet_HMR_4319 [cytosol] → ADP [cytosol] + fructose-6-phosphate [cytosol]
   Genes: HKDC1

9. (No1) (HMR_4383No1)
   fructose-6-phosphate [cytosol] + 9.2593e-05 prot_P34949 [extracellular] → mannose-6-phosphate [cytosol]
   Genes: MPI

10. (arm) (arm_HMR_4385)
   mannose-6-phosphate → pmet_HMR_4385  (cytosol)
   Genes: POLR3H or PMM1 or PMM2

11. (No1) (HMR_4385No1)
   pmet_HMR_4385 [cytosol] + 6.3131e-05 prot_Q9Y535 [extracellular] → mannose-1-phosphate [cytosol]
   Genes: POLR3H

12. (arm) (arm_HMR_4386)
   GDP + mannose-1-phosphate → pmet_HMR_4386  (cytosol)
   Genes: GMPPA or RNF123 or GMPPB or AMIGO3

13. (No1) (HMR_4386No1)
   pmet_HMR_4386 [cytosol] + 1.418e-06 prot_Q96IJ6 [extracellular] → GDP-mannose [cytosol] + Pi [cytosol]
   Genes: GMPPA

14. (No1) (HMR_4399No1)
   GDP-mannose [cytosol] + 0.00034722 prot_O60547 [extracellular] → GDP-4-dehydro-6-deoxy-D-mannose [cytosol] + H2O [cytosol]
   Genes: GMDS

15. (No1) (HMR_4400No1)
   GDP-4-dehydro-6-deoxy-D-mannose [cytosol] + H+ [cytosol] + NADH [cytosol] + 0.00037037 prot_Q13630 [extracellular] → GDP-L-fucose [cytosol] + NAD+ [cytosol]
   Genes: GFUS

16. (No1) (HMR_4401No1)
   GDP-L-fucose [cytosol] + PPi [cytosol] + 7.716e-05 prot_O14772 [extracellular] → GTP [cytosol] + L-fucose-1-phosphate [cytosol]
   Genes: FPGT

17. (reversible) (No1) (HMR_4401_REVNo1)
   GTP [cytosol] + L-fucose-1-phosphate [cytosol] + 0.00011111 prot_O14772 [extracellular] → GDP-L-fucose [cytosol] + PPi [cytosol]
   Genes: FPGT

18. (reversible) (No1) (HMR_4402_REVNo1)
   ADP [cytosol] + L-fucose-1-phosphate [cytosol] + 0.00073099 prot_Q8N0W3 [extracellular] → 6-deoxy-L-galactose [cytosol] + ATP [cytosol]
   Genes: FCSK

19. (No1) (HMR_4402No1)
   6-deoxy-L-galactose [cytosol] + ATP [cytosol] + 0.00073099 prot_Q8N0W3 [extracellular] → ADP [cytosol] + L-fucose-1-phosphate [cytosol]
   Genes: FCSK

20. (No2) (HMR_4386No2)
   pmet_HMR_4386 [cytosol] + 2.4155e-07 prot_Q5XPI4 [extracellular] → GDP-mannose [cytosol] + Pi [cytosol]
   Genes: RNF123

21. (No3) (HMR_4386No3)
   pmet_HMR_4386 [cytosol] + 1.418e-06 prot_Q9Y5P6 [extracellular] → GDP-mannose [cytosol] + Pi [cytosol]
   Genes: GMPPB

22. (No4) (HMR_4386No4)
   pmet_HMR_4386 [cytosol] + 1.418e-06 prot_Q86WK7 [extracellular] → GDP-mannose [cytosol] + Pi [cytosol]
   Genes: AMIGO3

23. (arm) (arm_HMR_4387)
   GTP + mannose-1-phosphate → pmet_HMR_4387  (cytosol)
   Genes: GMPPA or GMPPB

24. (No1) (HMR_4387No1)
   1.418e-06 prot_Q96IJ6 [extracellular] + pmet_HMR_4387 [cytosol] → GDP-mannose [cytosol] + PPi [cytosol]
   Genes: GMPPA

25. (No2) (HMR_4387No2)
   1.418e-06 prot_Q9Y5P6 [extracellular] + pmet_HMR_4387 [cytosol] → GDP-mannose [cytosol] + PPi [cytosol]
   Genes: GMPPB

26. (No2) (HMR_4385No2)
   pmet_HMR_4385 [cytosol] + 6.3131e-05 prot_Q92871 [extracellular] → mannose-1-phosphate [cytosol]
   Genes: PMM1

27. (No3) (HMR_4385No3)
   pmet_HMR_4385 [cytosol] + 6.3131e-05 prot_O15305 [extracellular] → mannose-1-phosphate [cytosol]
   Genes: PMM2

28. (reversible) (No1) (HMR_4383_REVNo1)
   mannose-6-phosphate [cytosol] + 9.2593e-05 prot_P34949 [extracellular] → fructose-6-phosphate [cytosol]
   Genes: MPI

29. (No2) (HMR_4319No2)
   4.4587e-06 prot_P52789 [extracellular] + pmet_HMR_4319 [cytosol] → ADP [cytosol] + fructose-6-phosphate [cytosol]
   Genes: HK2

30. (reversible) (No1) (HMR_4315_REVNo1)
   fructose [cytosol] + H+ [cytosol] + NADH [cytosol] + 1.4111e-05 prot_Q00796 [extracellular] → D-glucitol [cytosol] + NAD+ [cytosol]
   Genes: SORD

31. (arm) (arm_HMR_4316)
   D-glucitol + NADP+ → pmet_HMR_4316  (cytosol)
   Genes: AKR1B1 or AKR1B10

32. (No1) (HMR_4316No1)
   pmet_HMR_4316 [cytosol] + 1.9425e-06 prot_P15121 [extracellular] → glucose [cytosol] + H+ [cytosol] + NADPH [cytosol]
   Genes: AKR1B1

33. (reversible) (arm) (arm_HMR_4316_REV)
   glucose + H+ + NADPH → pmet_HMR_4316_REV  (cytosol)
   Genes: AKR1B1 or AKR1B10

34. (reversible) (No1) (HMR_4316_REVNo1)
   1.9425e-06 prot_P15121 [extracellular] + pmet_HMR_4316_REV [cytosol] → D-glucitol [cytosol] + NADP+ [cytosol]
   Genes: AKR1B1

35. (reversible) (No2) (HMR_4316_REVNo2)
   1.5518e-06 prot_O60218 [extracellular] + pmet_HMR_4316_REV [cytosol] → D-glucitol [cytosol] + NADP+ [cytosol]
   Genes: AKR1B10

36. (No2) (HMR_4316No2)
   pmet_HMR_4316 [cytosol] + 1.1067e-06 prot_O60218 [extracellular] → glucose [cytosol] + H+ [cytosol] + NADPH [cytosol]
   Genes: AKR1B10